Receptor: TRHR
Organism: Gallus gallus
Protein name: Thyrotropin-releasing hormone receptor

Ligands in cell-cell communication lists:
- TRH (Pro-thyrotropin-releasing hormone): listed by ConnectomeDB2025; inferred from the human pair; PMID 15117874, 2175902, 9794253